Pathway: Chlorocyclohexane and chlorobenzene degradation - Aerosticca soli
KEGG pathway rbd00361
Organism: Aerosticca soli (Prokaryotes > Bacteria > other Gammaproteobacteria > Aerosticca)
Derived from the reference map by orthology, which does not show that the pathway is active here.
Only part of this genome's gene assignments is listed here.
Class: Metabolism > Xenobiotics biodegradation and metabolism

Benzene degradation, benzene => catechol (module M00548, complete in this genome)
(1) Benzene => Phenol. Benzene + Oxygen + NADH + H+ <=> Phenol + NAD+ + H2O (R10042, EC 1.14.13.244). Catalysed by phenol/toluene 2-monooxygenase (NADH) P3/A3: ALSL_0898; phenol/toluene 2-monooxygenase (NADH) P1/A1: ALSL_0900; phenol/toluene 2-monooxygenase (NADH) P2/A2: ALSL_0899; phenol/toluene 2-monooxygenase (NADH) P4/A4: ALSL_0897; phenol/toluene 2-monooxygenase (NADH) P5/A5: ALSL_0896; phenol/toluene 2-monooxygenase (NADH) P0/A0: ALSL_0901.
(2) Phenol => Catechol. Phenol + Oxygen + NADH + H+ <=> Catechol + NAD+ + H2O (R10043, EC 1.14.13.244). Catalysed by phenol/toluene 2-monooxygenase (NADH) P3/A3: ALSL_0898; phenol/toluene 2-monooxygenase (NADH) P1/A1: ALSL_0900; phenol/toluene 2-monooxygenase (NADH) P2/A2: ALSL_0899; phenol/toluene 2-monooxygenase (NADH) P4/A4: ALSL_0897; phenol/toluene 2-monooxygenase (NADH) P5/A5: ALSL_0896; phenol/toluene 2-monooxygenase (NADH) P0/A0: ALSL_0901.

Further reactions
  2,5-Dichloro-carboxymethylenebut-2-en-4-olide => 2,5-Dichloro-4-oxohex-2-enedioate. 2,5-Dichloro-carboxymethylenebut-2-en-4-olide + H2O <=> 2,5-Dichloro-4-oxohex-2-enedioate (R06835, EC 3.1.1.45). Catalysed by carboxymethylenebutenolidase: ALSL_0686, ALSL_1603.
  Chloroacetic acid => Glycolate. Chloroacetic acid + H2O <=> Glycolate + Hydrochloric acid (R05287, EC 3.8.1.2). Catalysed by 2-haloacid dehalogenase: ALSL_1036.
  cis-2-Chloro-4-carboxymethylenebut-2-en-1,4-olide => 2-Chloromaleylacetate. cis-2-Chloro-4-carboxymethylenebut-2-en-1,4-olide + H2O <=> 2-Chloromaleylacetate (R05511, EC 3.1.1.45). Catalysed by carboxymethylenebutenolidase: ALSL_0686, ALSL_1603.
  trans-4-Carboxymethylenebut-2-en-4-olide => 2-Maleylacetate. trans-4-Carboxymethylenebut-2-en-4-olide + H2O <=> 2-Maleylacetate (R06838, EC 3.1.1.45). Catalysed by carboxymethylenebutenolidase: ALSL_0686, ALSL_1603.
  3-Chlorocatechol => 3-Chloro-2-hydroxymuconic semialdehyde. 3-Chlorocatechol + Oxygen <=> 3-Chloro-2-hydroxymuconic semialdehyde (R07827, EC 1.13.11.39). Catalysed by biphenyl-2,3-diol 1,2-dioxygenase: ALSL_1078.
  cis-4-Carboxymethylenebut-2-en-4-olide => 2-Maleylacetate. cis-4-Carboxymethylenebut-2-en-4-olide + H2O <=> 2-Maleylacetate (R03893, EC 3.1.1.45). Catalysed by carboxymethylenebutenolidase: ALSL_0686, ALSL_1603.
  Protoanemonin => cis-Acetylacrylate. Protoanemonin + H2O <=> cis-Acetylacrylate (R05510, EC 3.1.1.45). Catalysed by carboxymethylenebutenolidase: ALSL_0686, ALSL_1603.
  4-Chlorocatechol => 5-Chloro-2-hydroxymuconic semialdehyde. 4-Chlorocatechol + Oxygen <=> 5-Chloro-2-hydroxymuconic semialdehyde (R05406, EC 1.13.11.2). Catalysed by catechol 2,3-dioxygenase: ALSL_0894.
  2,3,5-Trichlorodienelactone => 2,3,5-Trichloromaleylacetate. 2,3,5-Trichlorodienelactone + H2O <=> 2,3,5-Trichloromaleylacetate (R09136, EC 3.1.1.45). Catalysed by carboxymethylenebutenolidase: ALSL_0686, ALSL_1603.

Modules complete in this genome
  Benzene degradation, benzene => catechol (M00548)
